Vitamin B6 metabolism - Vibrio aestuarianus 08_114_4T3
KEGG pathway vaes00750
Organism: Vibrio aestuarianus 08_114_4T3 (Prokaryotes > Bacteria > other Gammaproteobacteria > Vibrionales)
Genes are placed on KEGG's reference pathway by orthology. The organism may not use every step.
Only part of this genome's gene assignments is listed here.
Class: Metabolism > Metabolism of cofactors and vitamins

## Reactions
* D-Erythrose 4-phosphate <=> 4-Phospho-D-erythronate. D-Erythrose 4-phosphate + NAD+ + H2O <=> 4-Phospho-D-erythronate + NADH + H+ (R01825, EC 1.2.1.72). Catalysed by D-erythrose 4-phosphate dehydrogenase: epd (MCL31_04955).
* O-Phospho-4-hydroxy-L-threonine => 2-Amino-3-oxo-4-phosphonooxybutyrate. O-Phospho-4-hydroxy-L-threonine + NAD+ <=> 2-Amino-3-oxo-4-phosphonooxybutyrate + NADH + H+ (R05681, EC 1.1.1.262). Catalysed by 4-hydroxythreonine-4-phosphate dehydrogenase: pdxA (MCL31_05120).
* 2-Amino-3-oxo-4-phosphonooxybutyrate => 3-Amino-2-oxopropyl phosphate. 2-Amino-3-oxo-4-phosphonooxybutyrate <=> 3-Amino-2-oxopropyl phosphate + CO2 (R07406, EC 1.1.1.262). Catalysed by 4-hydroxythreonine-4-phosphate dehydrogenase: pdxA.
